KBase model GCF_000020785.1: Nitrogen metabolism
Organism: Hydrogenobaculum sp. Y04AAS1
6 reactions and 3 genes.
The model file names no subsystems; reactions are grouped by the subsystem or pathway that their identifiers have in BiGG, VMH, KEGG or MetaCyc, so a group may be only a fragment of its pathway.

reaction | equation | compartment | EC | gene rule | PMID
nitric oxide, NAD(P)H2:oxygen oxidoreductase | NADH + 2 O2 + 2 NO <-> NAD + H+ + 2 Nitrate | cytosol | 1.14.12.17 | HY04AAS1_RS06150 | -
nitric oxide, NADPH2:oxygen oxidoreductase | NADPH + 2 O2 + 2 NO <-> NADP + H+ + 2 Nitrate | cytosol | 1.14.12.17 | HY04AAS1_RS06150 | -
nitric-oxide:ferricytochrome-c oxidoreductase | H2O + Cytochrome c3+ + NO <-> 2 H+ + Nitrite + Cytochrome c2+ | cytosol | 1.7.2.1 | HY04AAS1_RS01720 | -
ammonium-hydroxide:NADP+ oxidoreductase | 3 NADH + 5 H+ + Nitrite -> 2 H2O + 3 NAD + NH3 | cytosol | 1.6.6.-, 1.7.1.15, 1.7.1.4 | HY04AAS1_RS02845 | -
Nitrite reductase (NAD(P)H) | 3 NADPH + 5 H+ + Nitrite -> 2 H2O + 3 NADP + NH3 | cytosol | 1.7.1.4 | HY04AAS1_RS02845 | -
carbonate hydro-lyase (carbon-dioxide-forming) | H2O + CO2 -> H+ + H2CO3 | cytosol | 4.2.1.1 | - | -

Genes: HY04AAS1_RS02845, HY04AAS1_RS06150, HY04AAS1_RS01720